L-proline biosynthesis in Acer yangbiense

Class: Amino-acid biosynthesis. Proteins placed by automatic annotation (unreviewed entries).

Sub-pathway: L-glutamate 5-semialdehyde from L-glutamate
Step 2 of 2: glutamate-5-semialdehyde dehydrogenase (EC 1.2.1.41); glutamate 5-kinase (EC 2.7.2.11). Genes: EZV62_016508 (A0A5C7HPC0)
  L-glutamate 5-semialdehyde + phosphate + NADP(+) = L-glutamyl 5-phosphate + NADPH + H(+) [RHEA:19541]
  L-glutamate + ATP = L-glutamyl 5-phosphate + ADP [RHEA:14877]

Sub-pathway: L-glutamate 5-semialdehyde from L-ornithine
Step 1 of 1: ornithine aminotransferase (EC 2.6.1.13). Genes: EZV62_027252 (A0A5C7GTA7)
  a 2-oxocarboxylate + L-ornithine = L-glutamate 5-semialdehyde + an L-alpha-amino acid [RHEA:13877]

Sub-pathway: L-proline from L-glutamate 5-semialdehyde
Step 1 of 1: pyrroline-5-carboxylate reductase (EC 1.5.1.2). Genes: EZV62_005094 (A0A5C7IM93)
  L-proline + NAD(+) = (S)-1-pyrroline-5-carboxylate + NADH + 2 H(+) [RHEA:14105]
  L-proline + NADP(+) = (S)-1-pyrroline-5-carboxylate + NADPH + 2 H(+) [RHEA:14109]
Step 1 of 1: pyrroline-5-carboxylate reductase (EC 1.5.1.2). Genes: EZV62_005097 (A0A5C7INY3)
  L-proline + NADP(+) = (S)-1-pyrroline-5-carboxylate + NADPH + 2 H(+) [RHEA:14109]
  L-proline + NAD(+) = (S)-1-pyrroline-5-carboxylate + NADH + 2 H(+) [RHEA:14105]
